Methionine biosynthesis in Halopiger xanaduensis SH-6

Genome GCF_000217715.1 (Euryarchaeota); 6 of 10 orthologous groups present.

- ThrA, Homoserine dehydrogenase (COG0460; EC 1.1.1.3): HALXA_RS15405 (WP_013881316.1, 317 aa)
  (1) L-homoserine + NAD(+) = L-aspartate 4-semialdehyde + NADH + H(+). (2) L-homoserine + NADP(+) = L-aspartate 4-semialdehyde + NADPH + H(+)
- MetC, Cystathionine gamma-synthase (COG0626; EC 2.5.1.48): HALXA_RS16655 (WP_013881567.1, 395 aa), HALXA_RS19460 (WP_013875973.1, 394 aa)
  O-succinyl-L-homoserine + L-cysteine = L,L-cystathionine + succinate + H(+)
- MET2, Homoserine O-acetyltransferase (COG2021; EC 2.3.1.31): HALXA_RS02375 (WP_013878704.1, 403 aa)
  L-homoserine + acetyl-CoA = O-acetyl-L-homoserine + CoA
- MET17, O-acetylhomoserine sulfhydrylase (COG2873; EC 2.5.1.49): HALXA_RS02380 (WP_013878705.1, 445 aa), HALXA_RS06050 (WP_013879428.1, 428 aa)
  O-acetyl-L-homoserine + methanethiol = L-methionine + acetate + H(+)
- MetE, Methionine synthase II (cobalamin-independent) (COG0620; EC 2.1.1.14): HALXA_RS16600 (WP_013881556.1, 358 aa), HALXA_RS16605 (WP_013881557.1, 335 aa), HALXA_RS19305 (WP_049895567.1, 384 aa)
  5-methyltetrahydropteroyltri-L-glutamate + L-homocysteine = tetrahydropteroyltri-L-glutamate + L-methionine
- MetK2, Archaeal S-adenosylmethionine synthetase (COG1812; EC 2.5.1.6): HALXA_RS12265 (WP_013880692.1, 401 aa)
  L-methionine + ATP + H2O = S-adenosyl-L-methionine + phosphate + diphosphate
Not found in this genome: MetA (COG1897), MetH1 (COG0646), MetH2 (COG1410), MetK (COG0192)
